Cholesterol biosynthesis I

Organism: Pinus taeda
Source: Plant Reactome R-PTA-1119559; GO: obsolete cholesterol biosynthetic process via lathosterol (GO:0033490)

Inferred computationally, by protein orthology, from the curated rice pathway; names of forms and residue numbers follow that pathway's proteins.

Parent pathway: Fatty acid and lipid metabolism

Steps, following the curated links (steps without a link are placed after those that make their inputs):

Step 1: 4,4-dimethyl-5alpha-cholesta-8,24-dien-3-beta-ol+NAD(P)H+O2->4alpha-hydroxymethyl-4beta-methyl-5alpha-cholesta-8,24-dien-3beta-ol+NAD(P)++H2O
Reaction: 4,4-dimethyl-5alpha-cholesta-8,24-dien-3-beta-ol + NAD(P)H + O2 => 4alpha-hydroxymethyl-4beta-methyl-5alpha-cholesta-8,24-dien-3beta-ol + NAD(P)+ + H2O
Location: cytosol
Where:
  NAD(P)H = any of NADH, NADPH
  NAD(P)+ = any of NAD+, NADP+
Next: step 2

Step 2: 4alpha-hydroxymethyl-4beta-methyl-5alpha-cholesta-8,24-dien-3beta-ol+NAD(P)H+O2->4alpha-formyl-4beta-methyl-5alpha-cholesta-8,24-dien-3beta-ol+NAD(P)++H2O
Reaction: 4alpha-hydroxymethyl-4beta-methyl-5alpha-cholesta-8,24-dien-3beta-ol + O2 + NAD(P)H => 4alpha-formyl-4beta-methyl-5alpha-cholesta-8,24-dien-3beta-ol + NAD(P)+ + 2 H2O
Location: cytosol
Next: step 3

Step 3: 4alpha-formyl-4beta-methyl-5alpha-cholesta-8,24-dien-3beta-ol+NAD(P)H+O2->4alpha-carboxy-4beta-methyl-5alpha-cholesta-8,24-dien-3beta-ol+NAD(P)++H2O
Reaction: 4alpha-formyl-4beta-methyl-5alpha-cholesta-8,24-dien-3beta-ol + NAD(P)H + O2 => 4alpha-carboxy-4beta-methyl-5alpha-cholesta-8,24-dien-3beta-ol + NAD(P)+ + H2O
Location: cytosol
Enzyme or catalyst: PITA_000036766-RA, C-4 methylsterol oxidase activity (EC 1.14.18.9)

Step 4: 4-alpha-methyl zymosterol+NAD(P)H+O2->4alpha-hydroxymethyl-5alpha-cholesta-8,24-dien-3beta-ol+NAD(P)++H2O
Reaction: 4-alpha-methyl zymosterol + NAD(P)H + O2 => 4alpha-hydroxymethyl-5alpha-cholesta-8,24-dien-3beta-ol + NAD(P)+ + H2O
Location: cytosol
Next: step 5

Step 5: 4alpha-hydroxymethyl-5alpha-cholesta-8,24-dien-3beta-ol+NAD(P)H+O2->4alpha-formyl-5alpha-cholesta-8,24-dien-3beta-ol+NAD(P)++H2O
Reaction: 4alpha-hydroxymethyl-5alpha-cholesta-8,24-dien-3beta-ol + NAD(P)H + O2 => 4alpha-formyl-5alpha-cholesta-8,24-dien-3beta-ol + NAD(P)+ + 2 H2O
Location: cytosol
Next: step 6

Step 6: 4alpha-formyl-5alpha-cholesta-8,24-dien-3beta-ol+NAD(P)H+O2->4alpha-carboxy-5alpha-cholesta-8,24-dien-3beta-ol+NAD(P)++H2O
Reaction: 4alpha-formyl-5alpha-cholesta-8,24-dien-3beta-ol + NAD(P)H + O2 => 4alpha-carboxy-5alpha-cholesta-8,24-dien-3beta-ol + NAD(P)+ + H2O
Location: cytosol

Step 7: zymosterol->5alpha-cholesta-7,24-dien-3beta-ol
Reaction: ZSOL => 5alpha-cholesta-7,24-dien-3beta-ol
Location: cytosol
Enzyme or catalyst: PITA_000096514-RA, cholestenol delta-isomerase activity (EC 5.3.3.5)
Where:
  ZSOL = zymosterol

Genes (2): PITA_000036766-RA, PITA_000096514-RA